L-cysteine biosynthesis in Pontibacillus chungwhensis BH030062

Class: Amino-acid biosynthesis. Proteins placed by automatic annotation (unreviewed entries).

Sub-pathway: L-cysteine from L-serine
Step 1 of 2: serine O-acetyltransferase (EC 2.3.1.30). Genes: N780_09315 (A0A0A2UP93)
  L-serine + acetyl-CoA = O-acetyl-L-serine + CoA [RHEA:24560]
Step 2 of 2: cysteine synthase (EC 2.5.1.47). Genes: N780_09640 (A0A0A2UTU1), N780_14550 (A0A0A2V1B2)
  O-acetyl-L-serine + hydrogen sulfide = L-cysteine + acetate [RHEA:14829]
